Pathway: Vancomycin resistance - Gordonia alkanivorans
KEGG pathway gav01502
Organism: Gordonia alkanivorans (Prokaryotes > Bacteria > Actinomycetota > Gordonia)
The steps and any description are KEGG's general ones. This genome's genes are matched to them by orthology.
Class: Human Diseases > Drug resistance: antimicrobial

Genes:
* C5O27_03010: D-alanyl-D-alanine dipeptidase [K08641; EC 3.4.13.22]
* C5O27_03125: D-alanine--D-alanine ligase A [K01921; EC 6.3.2.4]
* C5O27_19360: alanine racemase [K01775; EC 5.1.1.1]
* C5O27_03120: UDP-N-acetylmuramoylalanyl-D-glutamyl-2,6-diaminopimelate--D-alanyl-D-alanine ligase [K01929; EC 6.3.2.10]
* C5O27_12460: phospho-N-acetylmuramoyl-pentapeptide-transferase [K01000; EC 2.7.8.13]
* murG (C5O27_12475): undecaprenyldiphospho-muramoylpentapeptide beta-N-acetylglucosaminyltransferase [K02563; EC 2.4.1.227]
* C5O27_15650: peptidase M15 [K07260; EC 3.4.17.14]
